Organism: Veillonella parvula DSM 2008, genome GCF_000024945.1 (Negativicutes); 10 of 18 orthologous groups of one pathway present.

- Pgi, Glucose-6-phosphate isomerase (COG0166; EC 5.3.1.9): VPAR_RS03335 (WP_012864164.1, 478 aa)
  alpha-D-glucose 6-phosphate = beta-D-fructose 6-phosphate
- PfkA, 6-phosphofructokinase, ATP- or PPi-dependent (COG0205; EC 2.7.1.11;EC 2.7.1.90): VPAR_RS05425 (WP_042466774.1, 304 aa)
  beta-D-fructose 6-phosphate + ATP = beta-D-fructose 1,6-bisphosphate + ADP + H(+); beta-D-fructose 6-phosphate + diphosphate = beta-D-fructose 1,6-bisphosphate + phosphate + H(+)
- RbsK, 6-phosphofructokinase, ribokinase family (COG0524; EC 2.7.1.11): VPAR_RS00550 (WP_012863712.1, 295 aa), VPAR_RS06745 (WP_012864668.1, 334 aa)
  beta-D-fructose 6-phosphate + ATP = beta-D-fructose 1,6-bisphosphate + ADP + H(+)
- Fba, Fructose bisphosphate aldolase, class II (COG0191; EC 4.1.2.13): VPAR_RS05815 (WP_012864535.1, 309 aa)
  beta-D-fructose 1,6-bisphosphate = D-glyceraldehyde 3-phosphate + dihydroxyacetone phosphate
- TpiA, Triosephosphate isomerase (COG0149; EC 5.3.1.1): VPAR_RS05505 (WP_012864494.1, 256 aa)
  D-glyceraldehyde 3-phosphate = dihydroxyacetone phosphate
- GapA, Glyceraldehyde-3-phosphate dehydrogenase (COG0057; EC 1.2.1.12): VPAR_RS05515 (WP_012864496.1, 336 aa)
  D-glyceraldehyde 3-phosphate + phosphate + NAD(+) = (2R)-3-phospho-glyceroyl phosphate + NADH + H(+)
- Pgk, 3-phosphoglycerate kinase (COG0126; EC 2.7.2.3): VPAR_RS05510 (WP_012864495.1, 392 aa)
  (2R)-3-phosphoglycerate + ATP = (2R)-3-phospho-glyceroyl phosphate + ADP
- GpmI, Phosphoglycerate mutase, BPG-independent (COG0696; EC 5.4.2.12): VPAR_RS05500 (WP_012864493.1, 508 aa)
  (2R)-2-phosphoglycerate = (2R)-3-phosphoglycerate
- Eno, Enolase (COG0148; EC 4.2.1.11): VPAR_RS05495 (WP_012864492.1, 427 aa)
  (2R)-2-phosphoglycerate = phosphoenolpyruvate + H2O
- PykF, Pyruvate kinase (COG0469; EC 2.7.1.40): VPAR_RS07140 (WP_012864720.1, 582 aa)
  pyruvate + ATP = phosphoenolpyruvate + ADP + H(+)
Not found in this genome: Glk (COG0837), Hxk (COG5026), OxdD (COG2140), Pfk2 (COG4809), Fba1 (COG3588), FbaB (COG1830), GpmA (COG0588), ApgM (COG3635)

Pathway or system: Glycolysis.
